Organism: SAR86 cluster bacterium, genome GCA_023703515.1 (Gammaproteobacteria); 9 of 9 orthologous groups of one pathway present.

- LpxA, Acyl-[acyl carrier protein]--UDP-N-acetylglucosamine O-acyltransferase (COG1043; EC 2.3.1.129): M9B40_01110 (URQ63389.1, 258 aa)
  a (3R)-hydroxyacyl-[ACP] + UDP-N-acetyl-alpha-D-glucosamine = a UDP-3-O-[(3R)-3-hydroxyacyl]-N-acetyl-alpha-D-glucosamine + holo-[ACP]
- LpxC, UDP-3-O-acyl-N-acetylglucosamine deacetylase (COG0774; EC 3.5.1.108): M9B40_00685 (URQ63313.1, 304 aa)
  a UDP-3-O-[(3R)-3-hydroxyacyl]-N-acetyl-alpha-D-glucosamine + H2O = a UDP-3-O-[(3R)-3-hydroxyacyl]-alpha-D-glucosamine + acetate
- LpxD, UDP-3-O-[3-hydroxymyristoyl] glucosamine N-acyltransferase (COG1044; EC 2.3.1.191): M9B40_01100 (URQ63387.1, 298 aa)
  a UDP-3-O-[(3R)-3-hydroxyacyl]-alpha-D-glucosamine + a (3R)-hydroxyacyl-[ACP] = a UDP-2-N,3-O-bis[(3R)-3-hydroxyacyl]-alpha-D-glucosamine + holo-[ACP] + H(+)
- LpxB, Lipid A disaccharide synthetase (COG0763; EC 2.4.1.182): M9B40_01115 (URQ63390.1, 359 aa)
  a lipid X + a UDP-2-N,3-O-bis[(3R)-3-hydroxyacyl]-alpha-D-glucosamine = a lipid A disaccharide + UDP + H(+)
- LpxK, Tetraacyldisaccharide-1-P 4'-kinase (Lipid A 4'-kinase) (COG1663; EC 2.7.1.130): M9B40_02325 (URQ63618.1, 915 aa)
  a lipid A disaccharide + ATP = a lipid IVA + ADP + H(+)
- KdsA, 3-deoxy-D-manno-octulosonic acid (KDO) 8-phosphate synthase (COG2877; EC 2.5.1.55): M9B40_01670 (URQ63491.1, 272 aa)
  D-arabinose 5-phosphate + phosphoenolpyruvate + H2O = 3-deoxy-alpha-D-manno-2-octulosonate-8-phosphate + phosphate
- KdsB, CMP-2-keto-3-deoxyoctulosonic acid synthetase (COG1212; EC 2.7.7.38): M9B40_02320 (URQ63617.1, 247 aa), M9B40_04220 (URQ62936.1, 249 aa)
  3-deoxy-alpha-D-manno-oct-2-ulosonate + CTP = CMP-3-deoxy-beta-D-manno-octulosonate + diphosphate
- KdtA, 3-deoxy-D-manno-octulosonic-acid transferase (COG1519; EC 2.4.99.12;EC 2.4.99.13): M9B40_04620 (URQ63009.1, 392 aa)
  a lipid IVA + CMP-3-deoxy-beta-D-manno-octulosonate = an alpha-Kdo-(2->6)-lipid IVA + CMP + H(+); an alpha-Kdo-(2->6)-lipid IVA + CMP-3-deoxy-beta-D-manno-octulosonate = an alpha-Kdo-(2->4)-alpha-Kdo-(2->6)-lipid IVA + CMP + H(+)
- LpxP, Palmitoleoyl-ACP: Kdo2-lipid-IV acyltransferase (COG1560; EC 2.3.1.242): M9B40_00035 (URQ63190.1, 262 aa), M9B40_04625 (URQ63010.1, 286 aa)
  (9Z)-hexadecenoyl-[ACP] + alpha-Kdo-(2->4)-alpha-Kdo-(2->6)-lipid IVA (E. coli) = (9Z)-hexadecenoyl-(Kdo)2-lipid IVA (E. coli) + holo-[ACP]

Pathway or system: Lipid A biosynthesis.
